MapMan bin: Lipid metabolism > lipid degradation > fatty acid degradation > glyoxylate cycle > malate synthase
Species: Arabidopsis thaliana
Database: MapMan bin assignment (PLAZA 5.0)
Identifier: 5.7.3.6.4
Parent bin: Lipid metabolism > lipid degradation > fatty acid degradation > glyoxylate cycle

Genes assigned to this bin (1):
- MLS (malate synthase)
